Organism: Filifactor alocis ATCC 35896. Proteins placed by automatic annotation (unreviewed entries).

Sub-pathway: L-glutamate 5-semialdehyde from L-glutamate
Step 1 of 2: glutamate 5-kinase (EC 2.7.2.11). Genes: proB (HMPREF0389_00461, D6GSA4)
  L-glutamate + ATP = L-glutamyl 5-phosphate + ADP [RHEA:14877]
Step 2 of 2: glutamate-5-semialdehyde dehydrogenase (EC 1.2.1.41). Genes: proA (HMPREF0389_00460, D6GSA3)
  L-glutamate 5-semialdehyde + phosphate + NADP(+) = L-glutamyl 5-phosphate + NADPH + H(+) [RHEA:19541]

Sub-pathway: L-proline from L-glutamate 5-semialdehyde
Step 1 of 1: pyrroline-5-carboxylate reductase (EC 1.5.1.2). Genes: proC (HMPREF0389_00119, D6GRB4)
  L-proline + NAD(+) = (S)-1-pyrroline-5-carboxylate + NADH + 2 H(+) [RHEA:14105]
  L-proline + NADP(+) = (S)-1-pyrroline-5-carboxylate + NADPH + 2 H(+) [RHEA:14109]

Pathway: L-proline biosynthesis (amino-acid biosynthesis) in Filifactor alocis ATCC 35896.
